Propanoate degradation in Marinobacterium halophilum

Class: Organic acid metabolism. Proteins placed by automatic annotation (unreviewed entries).

Member: aconitate hydratase (EC 4.2.1.3); 2-methylisocitrate dehydratase (EC 4.2.1.99). Genes: CLV44_10689 (A0A2P8EZM1)
  citrate = D-threo-isocitrate [RHEA:10336]
  (2S,3R)-3-hydroxybutane-1,2,3-tricarboxylate = 2-methyl-cis-aconitate + H2O [RHEA:17941]
Member: methylisocitrate lyase (EC 4.1.3.30). Genes: prpB (CLV44_10524, A0A2P8F093)
  (2S,3R)-3-hydroxybutane-1,2,3-tricarboxylate = pyruvate + succinate [RHEA:16809]
